# Chlorocyclohexane and chlorobenzene degradation - Burkholderia vietnamiensis G4
KEGG pathway bvi00361
Organism: Burkholderia vietnamiensis G4 (Prokaryotes > Bacteria > Betaproteobacteria > Burkholderia)
Derived from the reference map by orthology, which does not show that the pathway is active here.
Class: Metabolism > Xenobiotics biodegradation and metabolism

## Benzene degradation, benzene => catechol (module M00548, complete in this genome)
1. Benzene => Phenol. Benzene + Oxygen + NADH + H+ <=> Phenol + NAD+ + H2O (R10042, EC 1.14.13.244). Catalysed by phenol/toluene 2-monooxygenase (NADH) P3/A3: Bcep1808_7596; phenol/toluene 2-monooxygenase (NADH) P1/A1: Bcep1808_7594; phenol/toluene 2-monooxygenase (NADH) P2/A2: Bcep1808_7595; phenol/toluene 2-monooxygenase (NADH) P4/A4: Bcep1808_7597; phenol/toluene 2-monooxygenase (NADH) P5/A5: Bcep1808_7598; phenol/toluene 2-monooxygenase (NADH) P0/A0: Bcep1808_7593.
2. Phenol => Catechol. Phenol + Oxygen + NADH + H+ <=> Catechol + NAD+ + H2O (R10043, EC 1.14.13.244). Catalysed by phenol/toluene 2-monooxygenase (NADH) P3/A3: Bcep1808_7596; phenol/toluene 2-monooxygenase (NADH) P1/A1: Bcep1808_7594; phenol/toluene 2-monooxygenase (NADH) P2/A2: Bcep1808_7595; phenol/toluene 2-monooxygenase (NADH) P4/A4: Bcep1808_7597; phenol/toluene 2-monooxygenase (NADH) P5/A5: Bcep1808_7598; phenol/toluene 2-monooxygenase (NADH) P0/A0: Bcep1808_7593.

## Further reactions
- 2,5-Dichloro-carboxymethylenebut-2-en-4-olide => 2,5-Dichloro-4-oxohex-2-enedioate. 2,5-Dichloro-carboxymethylenebut-2-en-4-olide + H2O <=> 2,5-Dichloro-4-oxohex-2-enedioate (R06835, EC 3.1.1.45). Catalysed by carboxymethylenebutenolidase: Bcep1808_0236, Bcep1808_6461, Bcep1808_5490, Bcep1808_4251.
- Chloroacetic acid => Glycolate. Chloroacetic acid + H2O <=> Glycolate + Hydrochloric acid (R05287, EC 3.8.1.2, 3.8.1.3). Catalysed by 2-haloacid dehalogenase: Bcep1808_1957, Bcep1808_0497, Bcep1808_6425; haloacetate dehalogenase: Bcep1808_3053, Bcep1808_4587.
- cis-2-Chloro-4-carboxymethylenebut-2-en-1,4-olide => 2-Chloromaleylacetate. cis-2-Chloro-4-carboxymethylenebut-2-en-1,4-olide + H2O <=> 2-Chloromaleylacetate (R05511, EC 3.1.1.45). Catalysed by carboxymethylenebutenolidase: Bcep1808_0236, Bcep1808_6461, Bcep1808_5490, Bcep1808_4251.
- trans-4-Carboxymethylenebut-2-en-4-olide => 2-Maleylacetate. trans-4-Carboxymethylenebut-2-en-4-olide + H2O <=> 2-Maleylacetate (R06838, EC 3.1.1.45). Catalysed by carboxymethylenebutenolidase: Bcep1808_0236, Bcep1808_6461, Bcep1808_5490, Bcep1808_4251.
- 4-Chlorocatechol => 3-Chloro-cis,cis-muconate. 4-Chlorocatechol + Oxygen <=> 3-Chloro-cis,cis-muconate (R04258, EC 1.13.11.1). Catalysed by catechol 1,2-dioxygenase: Bcep1808_5824, Bcep1808_4158.
- cis-4-Carboxymethylenebut-2-en-4-olide => 2-Maleylacetate. cis-4-Carboxymethylenebut-2-en-4-olide + H2O <=> 2-Maleylacetate (R03893, EC 3.1.1.45). Catalysed by carboxymethylenebutenolidase: Bcep1808_0236, Bcep1808_6461, Bcep1808_5490, Bcep1808_4251.
- 3-Chloro-cis,cis-muconate => Protoanemonin. 3-Chloro-cis,cis-muconate <=> Protoanemonin + Hydrochloric acid + CO2 (R05390, EC 5.5.1.1). Catalysed by muconate cycloisomerase: Bcep1808_4159.
- Protoanemonin => cis-Acetylacrylate. Protoanemonin + H2O <=> cis-Acetylacrylate (R05510, EC 3.1.1.45). Catalysed by carboxymethylenebutenolidase: Bcep1808_0236, Bcep1808_6461, Bcep1808_5490, Bcep1808_4251.
- 4-Chlorocatechol => 5-Chloro-2-hydroxymuconic semialdehyde. 4-Chlorocatechol + Oxygen <=> 5-Chloro-2-hydroxymuconic semialdehyde (R05406, EC 1.13.11.2). Catalysed by catechol 2,3-dioxygenase: Bcep1808_7600; catechol 2,3-dioxygenase: Bcep1808_5586.
- Tetrachlorocatechol => Tetrachloro-cis,cis-muconate. Tetrachlorocatechol + Oxygen <=> Tetrachloro-cis,cis-muconate (R09134, EC 1.13.11.1). Catalysed by catechol 1,2-dioxygenase: Bcep1808_5824, Bcep1808_4158.
- 2,3,5-Trichlorodienelactone => 2,3,5-Trichloromaleylacetate. 2,3,5-Trichlorodienelactone + H2O <=> 2,3,5-Trichloromaleylacetate (R09136, EC 3.1.1.45). Catalysed by carboxymethylenebutenolidase: Bcep1808_0236, Bcep1808_6461, Bcep1808_5490, Bcep1808_4251.

## Modules complete in this genome
- Benzene degradation, benzene => catechol (M00548)
